Pinene, camphor and geraniol degradation - Pacificitalea manganoxidans
KEGG pathway cmag00907
Organism: Pacificitalea manganoxidans (Prokaryotes > Bacteria > Alphaproteobacteria > Pacificitalea)
Derived from the reference map by orthology, which does not show that the pathway is active here.
Class: Metabolism > Metabolism of terpenoids and polyketides

Reactions
  3-Hydroxy-3-(4-methylpent-3-en-1-yl)glutaryl-CoA => 7-Methyl-3-oxo-6-octenoyl-CoA. 3-Hydroxy-3-(4-methylpent-3-en-1-yl)glutaryl-CoA <=> 7-Methyl-3-oxo-6-octenoyl-CoA + Acetate (R08090, EC 4.1.3.4). Catalysed by hydroxymethylglutaryl-CoA lyase: CBW24_16035.
  (2E)-5-Methylhexa-2,4-dienoyl-CoA => 3-Hydroxy-5-methylhex-4-enoyl-CoA. (2E)-5-Methylhexa-2,4-dienoyl-CoA + H2O <=> 3-Hydroxy-5-methylhex-4-enoyl-CoA (R08093, EC 4.2.1.17). Catalysed by 3-hydroxyacyl-CoA dehydrogenase / enoyl-CoA hydratase / 3-hydroxybutyryl-CoA epimerase: CBW24_02670.
  3-Hydroxy-5-methylhex-4-enoyl-CoA => 5-Methyl-3-oxo-4-hexenoyl-CoA. 3-Hydroxy-5-methylhex-4-enoyl-CoA + NAD+ <=> 5-Methyl-3-oxo-4-hexenoyl-CoA + NADH + H+ (R08094, EC 1.1.1.35). Catalysed by 3-hydroxyacyl-CoA dehydrogenase / enoyl-CoA hydratase / 3-hydroxybutyryl-CoA epimerase: CBW24_02670.
  cis-2-Methyl-5-isopropylhexa-2,5-dienoyl-CoA => 3-Hydroxy-2,6-dimethyl-5-methylene-heptanoyl-CoA. cis-2-Methyl-5-isopropylhexa-2,5-dienoyl-CoA + H2O <=> 3-Hydroxy-2,6-dimethyl-5-methylene-heptanoyl-CoA (R06411, EC 4.2.1.17). Catalysed by 3-hydroxyacyl-CoA dehydrogenase / enoyl-CoA hydratase / 3-hydroxybutyryl-CoA epimerase: CBW24_02670.
  trans-2-Methyl-5-isopropylhexa-2,5-dienoyl-CoA => 3-Hydroxy-2,6-dimethyl-5-methylene-heptanoyl-CoA. trans-2-Methyl-5-isopropylhexa-2,5-dienoyl-CoA + H2O <=> 3-Hydroxy-2,6-dimethyl-5-methylene-heptanoyl-CoA (R06412, EC 4.2.1.17). Catalysed by 3-hydroxyacyl-CoA dehydrogenase / enoyl-CoA hydratase / 3-hydroxybutyryl-CoA epimerase: CBW24_02670.
